A KEGG organism pathway
Organism: Cyanobium gracile (Prokaryotes > Bacteria > Cyanobacteriota > Cyanobium)
The steps and any description are KEGG's general ones. This genome's genes are matched to them by orthology.

## Reactions
L-Glutamate => L-Glutamyl 5-phosphate. ATP + L-Glutamate <=> ADP + L-Glutamyl 5-phosphate (R00239, EC 2.7.2.11). Catalysed by glutamate 5-kinase: Cyagr_0745.
L-Glutamyl 5-phosphate => L-Glutamate 5-semialdehyde. L-Glutamate 5-semialdehyde + Orthophosphate + NADP+ <=> L-Glutamyl 5-phosphate + NADPH + H+ (R03313, EC 1.2.1.41). Catalysed by glutamate-5-semialdehyde dehydrogenase: Cyagr_0134.

Name of this pathway: Carbapenem biosynthesis - Cyanobium gracile
KEGG pathway cgc00332
Class: Metabolism > Biosynthesis of other secondary metabolites

Carbapenems are broad-spectrum beta-lactam antibiotics, which are often considered as the antibiotics of last resort. A naturally occurring carbapenem, thienamycin, was first discovered in Streptomyces cattleya. This diagram shows how a simple carbapenem, carbapenem-3-carboxylate, is synthesized from malonyl-CoA and pyrroline-5-carboxylate. For structurally complex carbapenems, such as thienamycin, olivanic acid, epi-thienamycin and carbapenems of the OA-6129 group, uncertainty remains about the mechanism and timing for the inversion of the C-5 carbapenam bridgehead, the desaturation of the C-2/C-3 bond and the attachment of the C-2 and C-6 side chains.
